One subsystem of BIOMASS (hanpo-GEM), a genome-scale metabolic model of Ogataea polymorpha: 27 reactions and 21 genes.

1. acetyl-CoA C-acetyltransferase, EC 2.3.1.9
   2 acetyl-CoA <=> acetoacetyl-CoA + CoA  (cytoplasm)
   Genes: Hanpo2_16634
   Note: Included by getModelFromHomology

2. catalase, EC 1.11.1.6
   2 hydrogen peroxide => 2 H2O + oxygen  (cytoplasm)
   Genes: Hanpo2_95533
   Note: Included by getModelFromHomology

3. catalase, EC 1.11.1.6
   2 hydrogen peroxide => 2 H2O + oxygen  (peroxisome)
   Genes: Hanpo2_95533
   Note: Included by getModelFromHomology

4. citrate to cis-aconitate(3-), cytoplasmic, EC 4.2.1.3
   citrate <=> cis-aconitate + H2O  (cytoplasm)
   Genes: Hanpo2_17490 or Hanpo2_86856
   Note: Included by getModelFromHomology

5. cis-aconitate(3-) to isocitrate, EC 4.2.1.3
   cis-aconitate + H2O <=> isocitrate  (cytoplasm)
   Genes: Hanpo2_17490 or Hanpo2_86856
   Note: Included by getModelFromHomology

6. isocitrate lyase, EC 4.1.3.1, 4.1.3.30
   isocitrate => glyoxylate + succinate  (cytoplasm)
   Genes: Hanpo2_17519
   Note: Included by getModelFromHomology

7. alanine glyoxylate aminotransferase, EC 2.6.1.44
   glyoxylate + L-alanine => L-glycine + pyruvate  (cytoplasm)
   Genes: Hanpo2_99179
   Note: Included by getModelFromHomology

8. glycine hydroxymethyltransferase, EC 2.1.2.1
   L-serine + THF <=> 5,10-methylenetetrahydrofolate + H2O + L-glycine  (cytoplasm)
   Genes: Hanpo2_16103 or Hanpo2_24994
   Note: Included by getModelFromHomology

9. malate synthase, EC 2.3.3.9
   acetyl-CoA + glyoxylate + H2O => (S)-malate + CoA + H+  (cytoplasm)
   Genes: Hanpo2_98584 or Hanpo2_98584
   Note: Included by getModelFromHomology

10. malate dehydrogenase, cytoplasmic, EC 1.1.1.37
   (S)-malate + NAD <=> H+ + NADH + oxaloacetate  (cytoplasm)
   Genes: Hanpo2_16957 or Hanpo2_83598
   Note: Included by getModelFromHomology

11. formate dehydrogenase, EC 1.2.1.2
   formate + NAD => CO2 + NADH  (cytoplasm)
   Genes: Hanpo2_80896
   Note: Included by getModelFromHomology

12. glutamine synthetase, EC 6.3.1.2
   ammonium + ATP + L-glutamate => ADP + H+ + L-glutamine + phosphate  (cytoplasm)
   Genes: Hanpo2_15336
   Note: Included by getModelFromHomology

13. glycine hydroxymethyltransferase, EC 2.1.2.1
   L-serine + THF <=> 5,10-methylenetetrahydrofolate + H2O + L-glycine  (mitochondrion)
   Genes: Hanpo2_16103 or Hanpo2_24994
   Note: Included by getModelFromHomology

14. malate dehydrogenase, EC 1.1.1.37
   (S)-malate + NAD <=> H+ + NADH + oxaloacetate  (mitochondrion)
   Genes: Hanpo2_16957 or Hanpo2_83598
   Note: Included by getModelFromHomology

15. 2-methylcitrate synthase, EC 2.3.3.1
   H2O + oxaloacetate + propionyl-CoA => 2-methylcitrate + CoA + H+  (mitochondrion)
   Genes: Hanpo2_16058
   Note: Included by getModelFromHomology

16. citrate synthase, EC 2.3.3.1
   acetyl-CoA + H2O + oxaloacetate => citrate + CoA + H+  (mitochondrion)
   Genes: Hanpo2_16058 or Hanpo2_16058
   Note: Included by getModelFromHomology

17. citrate to cis-aconitate(3-), EC 4.2.1.3
   citrate <=> cis-aconitate + H2O  (mitochondrion)
   Genes: Hanpo2_17490 or Hanpo2_86856
   Note: Included by getModelFromHomology

18. cis-aconitate(3-) to isocitrate, EC 4.2.1.3
   cis-aconitate + H2O <=> isocitrate  (mitochondrion)
   Genes: Hanpo2_17490 or Hanpo2_86856
   Note: Included by getModelFromHomology

19. malate synthase, EC 2.3.3.9
   acetyl-CoA + glyoxylate + H2O => (S)-malate + CoA + H+  (peroxisome)
   Genes: Hanpo2_98584
   Note: Included by getModelFromHomology

20. malate dehydrogenase, peroxisomal, EC 1.1.1.37
   (S)-malate + NAD <=> H+ + NADH + oxaloacetate  (peroxisome)
   Genes: Hanpo2_16957 or Hanpo2_83598
   Note: Included by getModelFromHomology

21. citrate synthase, peroxisomal, EC 2.3.3.16
   acetyl-CoA + H2O + oxaloacetate => citrate + CoA + H+  (peroxisome)
   Genes: Hanpo2_16058
   Note: Included by getModelFromHomology

22. methylisocitrate lyase, EC 4.1.3.30
   (2S,3R)-3-hydroxybutane-1,2,3-tricarboxylic acid => pyruvate + succinate  (mitochondrion)
   Genes: Hanpo2_17519
   Note: Included by getModelFromHomology

23. pyruvate dehydrogenase, EC 1.2.4.1, 1.8.1.4, 2.3.1.12
   CoA + NAD + pyruvate => acetyl-CoA + CO2 + NADH  (mitochondrion)
   Genes: (Hanpo2_15670 and Hanpo2_16822 and Hanpo2_91309 and Hanpo2_16409 and Hanpo2_15951) or Hanpo2_17478
   Note: Included by getModelFromHomology

24. acetyl-CoA C-acetyltransferase, EC 2.3.1.9
   2 acetyl-CoA <=> acetoacetyl-CoA + CoA  (mitochondrion)
   Genes: Hanpo2_16634
   Note: Included by getModelFromHomology

25. glycine-cleavage complex (lipoamide), EC 1.2.4.2, 1.4.4.2, 1.8.1.4, 2.1.2.10, 2.3.1.61
   dihydrolipoamide + NAD => H+ + lipoamide + NADH  (mitochondrion)
   Genes: Hanpo2_17478 and Hanpo2_91309 and Hanpo2_17421
   Note: Included by getModelFromHomology

26. oxoglutarate dehydrogenase (lipoamide), EC 1.2.4.2, 1.8.1.4, 2.3.1.61
   2-oxoglutarate + H+ + lipoamide => CO2 + S(8)-succinyldihydrolipoamide  (mitochondrion)
   Genes: Hanpo2_17478 and Hanpo2_91309 and Hanpo2_17421
   Note: Included by getModelFromHomology

27. oxoglutarate dehydrogenase (dihydrolipoamide S-succinyltransferase), EC 1.2.4.2, 1.8.1.4, 2.3.1.61
   CoA + S(8)-succinyldihydrolipoamide => dihydrolipoamide + succinyl-CoA  (mitochondrion)
   Genes: Hanpo2_17478 and Hanpo2_91309 and Hanpo2_17421
   Note: Included by getModelFromHomology

Subsystem: Glyoxylate and dicarboxylate metabolism